Organism: Rattus norvegicus (translated from human by orthology)
Evidence: text mining, prediction, high-throughput screens or automatic expansion of pathway diagrams; not curated as such by hand

Text-mined or predicted regulation:
Transcription factors without a cited paper, each regulates transcription of [this gene product]: Ets1, Foxa1, Mitf, Tfap2c [PAZAR, DoRothEA confidence D]
Phosphorylation at Ser155 by Csnk2a1 [PhosphoNetworks]
Phosphorylation at Ser210 by Csnk2a1 [PhosphoNetworks]
Phosphorylation at Ser216 by Csnk2a1 [PhosphoNetworks]

Target: Zcrb1
Identifier: Q499V6
Protein name: Zinc finger CCHC-type and RNA-binding motif-containing protein 1